EMBL GEMs Granulicella tundricola MP5ACTX9: Lipopolysaccharide Biosynthesis / Recycling
Organism: Granulicella tundricola MP5ACTX9
50 reactions and 23 genes.
The model file names no subsystems; reactions are grouped by the subsystem or pathway that their identifiers have in BiGG, VMH, KEGG or MetaCyc, so a group may be only a fragment of its pathway.

reaction | equation | compartment | EC | gene rule | PMID
3-deoxy -D-manno-octulosonic -acid 8-phosphate synthase | D-Arabinose 5-phosphate + H2O + Phosphoenolpyruvate => 3-Deoxy-D-manno-octulosonate 8-phosphate + Phosphate | cytosol | 2.5.1.55 | WP_013581797.1 | -
3-deoxy-manno-octulosonate-8-phosphatase | H2O + 3-Deoxy-D-manno-octulosonate 8-phosphate => 3-Deoxy-D-manno-2-octulosonate + Phosphate | cytosol | 3.1.3.45 | WP_013578599.1 | -
3-deoxy-manno-octulosonate cytidylyltransferase | CTP + 3-Deoxy-D-manno-2-octulosonate => CMP-3-deoxy-D-manno-octulosonate + Diphosphate | cytosol | 2.7.7.38 | WP_013581169.1 | -
3-deoxy-D-manno-octulosonic acid transferase | CMP-3-deoxy-D-manno-octulosonate + 2,3,2'3'-Tetrakis(beta-hydroxymyristoyl)-D-glucosaminyl-1,6-beta-D-glucosamine 1,4'-bisphosphate => CMP + H+ + KDO-lipid IV(A) | cytosol | 2.4.99.12 | WP_013579234.1 | -
3-deoxy-D-manno-octulosonic acid transferase | CMP-3-deoxy-D-manno-octulosonate + KDO-lipid IV(A) => CMP + H+ + KDO(2)-lipid IV(A) | cytosol | 2.4.99.13 | WP_013579234.1 | -
Endotoxin Synthesis (lauroyl transferase) | Dodecanoyl-ACP (n-C12:0ACP) + KDO(2)-lipid IV(A) => Acyl carrier protein + KDO(2)-lipid IV(A) with laurate | cytosol | 2.3.1.241 | WP_013580940.1 | -
UDP-N-acetylglucosamine acyltransferase | (R)-3-Hydroxytetradecanoyl-[acyl-carrier protein] + UDP-N-acetyl-D-glucosamine <=> Acyl carrier protein + UDP-3-O-(3-hydroxytetradecanoyl)-N-acetylglucosamine | cytosol | 2.3.1.129 | WP_013579077.1 or (WP_013579077.1 and WP_013581855.1) | -
UDP-2-N-acetylglucose-2,3-diamine acyltransferase | (R)-3-Hydroxytetradecanoyl-[acyl-carrier protein] + UDP-2-N-acetylglucose-2,3-diamine <=> Acyl carrier protein + H+ + UDP-3-N-(3-hydroxytetradecanoyl)-2-N-acetylglucosediamine | cytosol | - | WP_013579077.1 | -
UDP-3-N-2-N-acetylglucosediamine deacetylase | H2O + UDP-3-N-(3-hydroxytetradecanoyl)-2-N-acetylglucosediamine => Acetate + UDP-3-N-(3-hydroxytetradecanoyl)-glucose-2,3-diamine | cytosol | - | - | -
UDP-3-N-(3-hydroxymyristoyl)glucosediamine 2-N-acyltransferase | (R)-3-Hydroxytetradecanoyl-[acyl-carrier protein] + UDP-3-N-(3-hydroxytetradecanoyl)-glucose-2,3-diamine => Acyl carrier protein + H+ + UDP-2,3-bis(3-hydroxytetradecanoyl)glucosediamine | cytosol | - | WP_013579868.1 | -
Lipid A disaccaride synthase (glucosediaminyl) | 2,3-Bis(3-hydroxytetradecanoyl)-beta-D-glucosediamine 1-phosphate + UDP-2,3-bis(3-hydroxytetradecanoyl)glucosediamine => H+ + UDP + Lipid A Disaccharide (glucosediaminyl) | cytosol | - | WP_013580422.1 | -
Tetraacyldisaccharide 4'kinase (glucosediaminyl) | ATP + Lipid A Disaccharide (glucosediaminyl) => ADP + H+ + 2,3,2'3'-Tetrakis(beta-hydroxymyristoyl)-D-glucosaminyl-1,6-beta-D-glucosediaminyl 1,4'-bisphosphate | cytosol | - | WP_013579233.1 | -
3-deoxy-D-manno-octulosonic acid transferase (glucosediaminyl) | CMP-3-deoxy-D-manno-octulosonate + 2,3,2'3'-Tetrakis(beta-hydroxymyristoyl)-D-glucosaminyl-1,6-beta-D-glucosediaminyl 1,4'-bisphosphate => CMP + H+ + KDO-lipid IV(A) (glucosediaminyl) | cytosol | - | WP_013579234.1 | -
3-deoxy-D-manno-octulosonic acid transferase (glucosediaminyl) | CMP-3-deoxy-D-manno-octulosonate + KDO-lipid IV(A) (glucosediaminyl) => CMP + H+ + KDO(2)-lipid IV(A) (glucosediaminyl) | cytosol | - | WP_013579234.1 | -
Endotoxin Synthesis (lauroyl transferase) (glucosediaminyl) | Dodecanoyl-ACP (n-C12:0ACP) + KDO(2)-lipid IV(A) (glucosediaminyl) => Acyl carrier protein + KDO(2)-lipid IV(A) with laurate (glucosediaminyl) | cytosol | - | WP_013580940.1 | -
Endotoxin Synthesis (myristoyl transferase) (glucosediaminyl) | Myristoyl-ACP (n-C14:0ACP) + KDO(2)-lipid IV(A) with laurate (glucosediaminyl) => Acyl carrier protein + KDO(2)-lipid (A) (glucosediaminyl) | cytosol | - | - | -
Heptosyltransferase I (LPS core synthesis) (glucosediaminyl) | ADP-L-glycero-D-manno-heptose + KDO(2)-lipid (A) (glucosediaminyl) => ADP + H+ + Heptosyl-kdo2-lipidA (glucosediaminyl) | cytosol | - | WP_013579232.1 | -
Heptosyltransferase II (LPS core synthesis) (glucosediaminyl) | ADP-L-glycero-D-manno-heptose + Heptosyl-kdo2-lipidA (glucosediaminyl) => ADP + H+ + Heptosyl-heptosyl-kdo2-lipidA (glucosediaminyl) | cytosol | - | WP_013580418.1 | -
Glucosyltransferase (LPS core synthesis) (glucosediamine) (glucosyl-(1->4Hep1)-heptosyl-(1->3)-heptosyl-(1->5)-kdo2-lipidA) | UDPglucose + Heptosyl-heptosyl-kdo2-lipidA (glucosediaminyl) => H+ + UDP + Glucosyl-heptosyl-heptosyl-kdo2-lipidA (glucosediamine) | cytosol | - | WP_013581006.1 | -
Heptosyltransferase (LPS core synthesis) (glucosediamine) (heptosyl-(1->3Hep2)-glucosyl-(1->4Hep1)-heptosyl-(1->3)-heptosyl-(1->5)-kdo2-lipidA) | ADP-L-glycero-D-manno-heptose + Glucosyl-heptosyl-heptosyl-kdo2-lipidA (glucosediamine) => ADP + H+ + Heptosyl-glucosyl-heptosyl-heptosyl-kdo2-lipidA (glucosediamine) | cytosol | - | - | -
Geobacter metallireucens modelified lipid A transport via ABC system (periplasm) | ATP [cytosol] + H2O [cytosol] + Heptosyl-glucosyl-heptosyl-heptosyl-kdo2-lipidA (glucosediamine) [cytosol] => ADP [cytosol] + H+ [cytosol] + Phosphate [cytosol] + Heptosyl-glucosyl-heptosyl-heptosyl-kdo2-lipidA (glucosediamine) [periplasm] | several | - | WP_083808446.1 | -
4-amino-4-deoxy-L-arabinotransferase (LPS lipid A modification, periplasmic face of membrane)) | Undecaprenyl phosphate-4-amino-4-deoxy-L-arabinose + Heptosyl-glucosyl-heptosyl-heptosyl-kdo2-lipidA (glucosediamine) => Undecaprenyl phosphate + 4-Amino-4-deoxy-L-arabinose modified core oligosaccharide lipid A (G. metallireducens, variant 2) | periplasm | - | WP_013579356.1 | -
G. metallireducens core lipid A transport via ABC system (periplasm to extracellular) | ATP [cytosol] + H2O [cytosol] + 4-Amino-4-deoxy-L-arabinose modified core oligosaccharide lipid A (G. metallireducens, variant 2) [periplasm] => ADP [cytosol] + H+ [cytosol] + Phosphate [cytosol] + 4-Amino-4-deoxy-L-arabinose modified core oligosaccharide lipid A (G. metallireducens, variant 2) [extracellular space] | several | - | - | -
Undecaprenyl phosphate transport (cytoplasm to periplasm) | Undecaprenyl phosphate [periplasm] => Undecaprenyl phosphate [cytosol] | several | - | - | -
UDP-N-2,N-3-di-(3-hydroxyacyl)glucosediamine pyrophosphatase | H2O + UDP-2,3-bis(3-hydroxytetradecanoyl)glucosediamine => 2 H+ + UMP + 2,3-Bis(3-hydroxytetradecanoyl)-beta-D-glucosediamine 1-phosphate | cytosol | - | - | -
UDP-3-O-acetylglucosamine deacetylase | H2O + UDP-3-O-(3-hydroxytetradecanoyl)-N-acetylglucosamine => Acetate + UDP-3-O-(3-hydroxytetradecanoyl)-D-glucosamine | cytosol | 3.5.1.108 | WP_013582024.1 | -
UDP-3-O-(3-hydroxymyristoyl)glucosamine acyltransferase | (R)-3-Hydroxytetradecanoyl-[acyl-carrier protein] + UDP-3-O-(3-hydroxytetradecanoyl)-D-glucosamine => Acyl carrier protein + H+ + UDP-2,3-bis(3-hydroxytetradecanoyl)glucosamine | cytosol | 2.3.1.191 | WP_013579868.1 | -
Lipid A disaccaride synthase | 2,3-Bis(3-hydroxytetradecanoyl)-beta-D-glucosaminyl 1-phosphate + UDP-2,3-bis(3-hydroxytetradecanoyl)glucosamine => H+ + Lipid A Disaccharide + UDP | cytosol | 2.4.1.182 | WP_013580422.1 | -
Tetraacyldisaccharide 4'kinase | ATP + Lipid A Disaccharide => ADP + H+ + 2,3,2'3'-Tetrakis(beta-hydroxymyristoyl)-D-glucosaminyl-1,6-beta-D-glucosamine 1,4'-bisphosphate | cytosol | 2.7.1.130 | WP_013579233.1 | -
UDP-sugar hydrolase | H2O + UDP-2,3-bis(3-hydroxytetradecanoyl)glucosamine => 2 H+ + 2,3-Bis(3-hydroxytetradecanoyl)-beta-D-glucosaminyl 1-phosphate + UMP | cytosol | 3.6.1.54 | - | -
Endotoxin Synthesis (myristoyl transferase) | KDO(2)-lipid IV(A) with laurate + Myristoyl-ACP (n-C14:0ACP) => Acyl carrier protein + KDO(2)-lipid (A) | cytosol | 2.3.1.243 | - | -
Heptosyltransferase I (LPS core synthesis) | ADP-L-glycero-D-manno-heptose + KDO(2)-lipid (A) => ADP + H+ + Heptosyl-kdo2-lipidA | cytosol | 2.4 | WP_013579232.1 | -
Heptosyltransferase II (LPS core synthesis) | ADP-L-glycero-D-manno-heptose + Heptosyl-kdo2-lipidA => ADP + H+ + Heptosyl-heptosyl-kdo2-lipidA | cytosol | 2 | WP_013580418.1 | -
Glucosyltransferase (LPS core synthesis) (glucosyl-(1->4Hep1)-heptosyl-(1->3)-heptosyl-(1->5)-kdo2-lipidA) | Heptosyl-heptosyl-kdo2-lipidA + UDPglucose => H+ + UDP + Glucosyl-heptosyl-heptosyl-kdo2-lipidA | cytosol | - | WP_013581006.1 | -
Heptosyltransferase (LPS core synthesis) (heptosyl-(1->3Hep2)-glucosyl-(1->4Hep1)-heptosyl-(1->3)-heptosyl-(1->5)-kdo2-lipidA) | ADP-L-glycero-D-manno-heptose + Glucosyl-heptosyl-heptosyl-kdo2-lipidA => ADP + H+ + Heptosyl-glucosyl-heptosyl-heptosyl-kdo2-lipidA | cytosol | - | - | -
Geobacter metallireucens modelified lipid A transport via ABC system (periplasm) | ATP [cytosol] + H2O [cytosol] + Heptosyl-glucosyl-heptosyl-heptosyl-kdo2-lipidA [cytosol] => ADP [cytosol] + H+ [cytosol] + Phosphate [cytosol] + Heptosyl-glucosyl-heptosyl-heptosyl-kdo2-lipidA [periplasm] | several | - | WP_083808446.1 | -
4-amino-4-deoxy-L-arabinotransferase (LPS lipid A modification, periplasmic face of membrane)) | Undecaprenyl phosphate-4-amino-4-deoxy-L-arabinose + Heptosyl-glucosyl-heptosyl-heptosyl-kdo2-lipidA => Undecaprenyl phosphate + 4-Amino-4-deoxy-L-arabinose modified core oligosaccharide lipid A (G. metallireducens, variant 1) | periplasm | - | WP_013579356.1 | -
G. metallireducens core lipid A transport via ABC system (periplasm to extracellular) | ATP [cytosol] + H2O [cytosol] + 4-Amino-4-deoxy-L-arabinose modified core oligosaccharide lipid A (G. metallireducens, variant 1) [periplasm] => ADP [cytosol] + H+ [cytosol] + Phosphate [cytosol] + 4-Amino-4-deoxy-L-arabinose modified core oligosaccharide lipid A (G. metallireducens, variant 1) [extracellular space] | several | - | - | -
Lipid A transport via ABC system (periplasm) | ATP [cytosol] + H2O [cytosol] + KDO(2)-lipid (A) [cytosol] => ADP [cytosol] + H+ [cytosol] + Phosphate [cytosol] + KDO(2)-lipid (A) [periplasm] | several | - | WP_013580085.1 or WP_083808446.1 | -
Lipid A transport via vector (periplasm to extracellular) | KDO(2)-lipid (A) [periplasm] => KDO(2)-lipid (A) [extracellular space] | several | - | - | -
Sedoheptulose 7-phosphate isomerase | Sedoheptulose 7-phosphate => D-Glycero-D-manno-heptose 7-phosphate | cytosol | 5.3.1.28 | WP_013580632.1 | -
D-glycero-D-manno-heptose 7-phosphate kinase | ATP + D-Glycero-D-manno-heptose 7-phosphate => ADP + D-Glycero-D-manno-heptose 1,7-bisphosphate + H+ | cytosol | - | WP_013580417.1 | -
D-glycero-D-manno-heptose 1,7-bisphosphate phosphatase | D-Glycero-D-manno-heptose 1,7-bisphosphate + H2O => D-Glycero-D-manno-heptose 1-phosphate + Phosphate | cytosol | - | WP_013578842.1 | -
D-glycero-D-manno-hepose 1-phosphate adenyltransferase | ATP + D-Glycero-D-manno-heptose 1-phosphate + H+ => ADP-D-glycero-D-manno-heptose + Diphosphate | cytosol | 2.7.7.70 | WP_013580417.1 | -
ADP-D-glycero-D-manno-heptose epimerase | ADP-D-glycero-D-manno-heptose => ADP-L-glycero-D-manno-heptose | cytosol | 5.1.3.20 | - | -
UDP-N-acetylglucosamine 3-dehydrogenase, NAD-dependent | NAD+ + UDP-N-acetyl-D-glucosamine <=> H+ + NADH + UDP-2-acetamido-2-deoxy-alpha-D-ribo-hexopyranos-3-ulose | cytosol | - | WP_013582036.1 | -
UDP-2-acetamido-2-deoxy-alpha-D-ribo-hexopyranos-3-ulose 3-aminotransferase | L-Glutamate + UDP-2-acetamido-2-deoxy-alpha-D-ribo-hexopyranos-3-ulose <=> 2-Oxoglutarate + UDP-2-N-acetylglucose-2,3-diamine | cytosol | - | WP_013579534.1 | -
UDP-4''-ketopentose:UDP-4-amino-4-deoxy-L-arabinose aminotransferase | L-Glutamate + UDP-4-keto-pyranose <=> 2-Oxoglutarate + Uridine 5''-diphospho-{beta}-4-deoxy-4-amino-L-arabinose | cytosol | 2.6.1.87 | WP_013573235.1 | -
UDP-glucuronate C-4'' decarboxylase | NAD+ + UDP-D-glucuronate => CO2 + NADH + UDP-4-keto-pyranose | cytosol | 1.1.1.305 | - | -
Transport (cytoplasm to periplasm) | Undecaprenyl phosphate-4-amino-4-deoxy-L-arabinose [cytosol] => Undecaprenyl phosphate-4-amino-4-deoxy-L-arabinose [periplasm] | several | - | - | -

Genes: WP_013580940.1, WP_013581006.1, WP_083808446.1, WP_013580417.1, WP_013578842.1, WP_013579232.1, WP_013580418.1, WP_013581169.1, WP_013578599.1, WP_013581797.1, WP_013579356.1, WP_013580085.1, WP_013580422.1, WP_013579234.1, WP_013580632.1, WP_013579233.1, WP_013579868.1, WP_013582036.1, WP_013579534.1, WP_013579077.1, WP_013581855.1, WP_013573235.1, WP_013582024.1